GlcAT-I
Organism: Drosophila melanogaster
Protein name: Galactosylgalactosylxylosylprotein 3-beta-glucuronosyltransferase I

Ligands in cell-cell communication lists:
1. BthD (Selenoprotein BthD): listed by FlyPhoneDB2; other; low rank; prediction